# Sphingolipid metabolism - Nocardia cyriacigeorgica
KEGG pathway ncy00600
Organism: Nocardia cyriacigeorgica (Prokaryotes > Bacteria > Actinomycetota > Nocardia)
Projected from a reference pathway through KEGG orthologs, so not all of it need apply to this organism.
Class: Metabolism > Lipid metabolism

## Reactions
- N-Acylsphingosine => Sphingosine. N-Acylsphingosine + H2O <=> Fatty acid + Sphingosine (R01494, EC 3.5.1.23). Catalysed by neutral ceramidase: NOCYR_0651.
- Dihydroceramide => Sphinganine. Dihydroceramide + H2O <=> Fatty acid + Sphinganine (R06518, EC 3.5.1.23). Catalysed by neutral ceramidase: NOCYR_0651.
- Phytoceramide => Phytosphingosine. Phytoceramide + H2O <=> Fatty acid + Phytosphingosine (R06528, EC 3.5.1.23). Catalysed by neutral ceramidase: NOCYR_0651.
